Adenosylcobalamin biosynthesis in Candidatus Syntropharchaeum butanivorans

Class: Cofactor biosynthesis. Proteins placed by automatic annotation (unreviewed entries).

Sub-pathway: cob(II)yrinate a,c-diamide from sirohydrochlorin (anaerobic route)
Step 6 of 10: cobalt-precorrin-5B (C(1))-methyltransferase (EC 2.1.1.195). Genes: cbiD (SBU_001511, A0A1F2P368)
  Co-precorrin-5B + S-adenosyl-L-methionine = Co-precorrin-6A + S-adenosyl-L-homocysteine [RHEA:26285]
Step 10 of 10: cobyrinate a,c-diamide synthase (glutamine-hydrolyzing) (EC 6.3.5.11); Ni-sirohydrochlorin a,c-diamide synthase (EC 6.3.5.12). Genes: cbiA (SBU_001204, A0A1F2P3N9), cbiA (SBU_000200, A0A1F2P6F4)
  cob(II)yrinate + 2 L-glutamine + 2 ATP + 2 H2O = cob(II)yrinate a,c diamide + 2 L-glutamate + 2 ADP + 2 phosphate + 2 H(+) [RHEA:26289]
  Ni-sirohydrochlorin + 2 L-glutamine + 2 ATP + 2 H2O = Ni-sirohydrochlorin a,c-diamide + 2 L-glutamate + 2 ADP + 2 phosphate + 2 H(+) [RHEA:52896]

Sub-pathway: adenosylcobalamin from cob(II)yrinate a,c-diamide
Step 7 of 7: adenosylcobinamide-GDP ribazoletransferase (EC 2.7.8.26). Genes: cobS (SBU_000885, A0A1F2P582)
  alpha-ribazole + adenosylcob(III)inamide-GDP = adenosylcob(III)alamin + GMP + H(+) [RHEA:16049]
  alpha-ribazole 5'-phosphate + adenosylcob(III)inamide-GDP = adenosylcob(III)alamin 5'-phosphate + GMP + H(+) [RHEA:23560]

Not placed at a step:
Other members. Genes: cbiM (SBU_001512, A0A1F2P314), SBU_001203 (A0A1F2P3N1), SBU_001510 (A0A1F2P3N2), SBU_001207 (A0A1F2P3Q7), cobD (SBU_001096, A0A1F2P3Y9), SBU_001205 (A0A1F2P520)
